Glycolate biosynthesis in Stappia albiluteola

Class: Organic acid metabolism. Proteins placed by automatic annotation (unreviewed entries).

Sub-pathway: glycolate from 2-phosphoglycolate
Step 1 of 1: phosphoglycolate phosphatase (EC 3.1.3.18). Genes: H2509_19675 (A0A839AJN8)
  2-phosphoglycolate + H2O = glycolate + phosphate [RHEA:14369]
